IMP biosynthesis via de novo pathway in Polaribacter glomeratus

Class: Purine metabolism. Proteins placed by automatic annotation (unreviewed entries).

Sub-pathway: IMP from 5-formamido-1-(5-phospho-D-ribosyl)imidazole-4-carboxamide
Step 1 of 1: IMP cyclohydrolase (EC 3.5.4.10); phosphoribosylaminoimidazolecarboxamide formyltransferase (EC 2.1.2.3). Genes: purH (BTO16_09800, A0A2S7WZQ9)
  IMP + H2O = 5-formamido-1-(5-phospho-D-ribosyl)imidazole-4-carboxamide [RHEA:18445]
  (6R)-10-formyltetrahydrofolate + 5-amino-1-(5-phospho-beta-D-ribosyl)imidazole-4-carboxamide = 5-formamido-1-(5-phospho-D-ribosyl)imidazole-4-carboxamide + (6S)-5,6,7,8-tetrahydrofolate [RHEA:22192]

Sub-pathway: N(1)-(5-phospho-D-ribosyl)glycinamide from 5-phospho-alpha-D-ribose 1-diphosphate
Step 2 of 2: phosphoribosylamine--glycine ligase (EC 6.3.4.13). Genes: purD (BTO16_15250, A0A2S7WHW2)
  5-phospho-beta-D-ribosylamine + glycine + ATP = N(1)-(5-phospho-beta-D-ribosyl)glycinamide + ADP + phosphate + H(+) [RHEA:17453]

Sub-pathway: N(2)-formyl-N(1)-(5-phospho-D-ribosyl)glycinamide from N(1)-(5-phospho-D-ribosyl)glycinamide (10-formyl THF route)
Step 1 of 1: phosphoribosylglycinamide formyltransferase 1 (EC 2.1.2.2). Genes: BTO16_12465 (A0A2S7WHE8)
  N(1)-(5-phospho-beta-D-ribosyl)glycinamide + (6R)-10-formyltetrahydrofolate = N(2)-formyl-N(1)-(5-phospho-beta-D-ribosyl)glycinamide + (6S)-5,6,7,8-tetrahydrofolate + H(+) [RHEA:15053]

Sub-pathway: 5-amino-1-(5-phospho-D-ribosyl)imidazole from N(2)-formyl-N(1)-(5-phospho-D-ribosyl)glycinamide
Step 1 of 2: phosphoribosylformylglycinamidine synthase (EC 6.3.5.3). Genes: purL (BTO16_06130, A0A2S7WX98)
  N(2)-formyl-N(1)-(5-phospho-beta-D-ribosyl)glycinamide + L-glutamine + ATP + H2O = 2-formamido-N(1)-(5-O-phospho-beta-D-ribosyl)acetamidine + L-glutamate + ADP + phosphate + H(+) [RHEA:17129]
Step 2 of 2: phosphoribosylformylglycinamidine cyclo-ligase (EC 6.3.3.1). Genes: BTO16_17175 (A0A2S7WIW9)
  2-formamido-N(1)-(5-O-phospho-beta-D-ribosyl)acetamidine + ATP = 5-amino-1-(5-phospho-beta-D-ribosyl)imidazole + ADP + phosphate + H(+) [RHEA:23032]

Sub-pathway: 5-amino-1-(5-phospho-D-ribosyl)imidazole-4-carboxylate from 5-amino-1-(5-phospho-D-ribosyl)imidazole (N5-CAIR route)
Step 1 of 2: 5-(carboxyamino)imidazole ribonucleotide synthase (EC 6.3.4.18). Genes: purK (BTO16_14675, A0A2S7WHK4)
  5-amino-1-(5-phospho-beta-D-ribosyl)imidazole + hydrogencarbonate + ATP = 5-carboxyamino-1-(5-phospho-D-ribosyl)imidazole + ADP + phosphate + 2 H(+) [RHEA:19317]
Step 2 of 2: 5-(carboxyamino)imidazole ribonucleotide mutase (EC 5.4.99.18). Genes: purE (BTO16_14665, A0A2S7WIF4)
  5-carboxyamino-1-(5-phospho-D-ribosyl)imidazole + H(+) = 5-amino-1-(5-phospho-D-ribosyl)imidazole-4-carboxylate [RHEA:13193]

Sub-pathway: 5-amino-1-(5-phospho-D-ribosyl)imidazole-4-carboxamide from 5-amino-1-(5-phospho-D-ribosyl)imidazole-4-carboxylate
Step 1 of 2: phosphoribosylaminoimidazolesuccinocarboxamide synthase (EC 6.3.2.6). Genes: purC (BTO16_01545, A0A2S7WVL5)
  5-amino-1-(5-phospho-D-ribosyl)imidazole-4-carboxylate + L-aspartate + ATP = (2S)-2-[5-amino-1-(5-phospho-beta-D-ribosyl)imidazole-4-carboxamido]succinate + ADP + phosphate + 2 H(+) [RHEA:22628]
Step 2 of 2: adenylosuccinate lyase (EC 4.3.2.2). Genes: BTO16_02865 (A0A2S7WWC9)
  (2S)-2-[5-amino-1-(5-phospho-beta-D-ribosyl)imidazole-4-carboxamido]succinate = 5-amino-1-(5-phospho-beta-D-ribosyl)imidazole-4-carboxamide + fumarate [RHEA:23920]
  N(6)-(1,2-dicarboxyethyl)-AMP = fumarate + AMP [RHEA:16853]

Sub-pathway: formate from 10-formyl-5,6,7,8-tetrahydrofolate
Step 1 of 1: formyltetrahydrofolate deformylase (EC 3.5.1.10). Genes: purU (BTO16_02075, A0A2S7WZY3)
  (6R)-10-formyltetrahydrofolate + H2O = (6S)-5,6,7,8-tetrahydrofolate + formate + H(+) [RHEA:19833]
